Organism: Acidobacterium capsulatum ATCC 51196. Proteins placed by automatic annotation (unreviewed entries).

Sub-pathway: malonyl-CoA from acetyl-CoA
Step 1 of 1: biotin carboxylase (EC 6.3.4.14). Genes: accC (ACP_0131, C1F8K4)
  N(6)-biotinyl-L-lysyl-[protein] + hydrogencarbonate + ATP = N(6)-carboxybiotinyl-L-lysyl-[protein] + ADP + phosphate + H(+) [RHEA:13501]
Step 1 of 1: acetyl-CoA carboxytransferase (EC 2.1.3.15). Genes: accA (ACP_2464, C1F1F7), accD (ACP_2265, C1FA70)
  N(6)-carboxybiotinyl-L-lysyl-[protein] + acetyl-CoA = N(6)-biotinyl-L-lysyl-[protein] + malonyl-CoA [RHEA:54728]

Pathway: malonyl-CoA biosynthesis (lipid metabolism) in Acidobacterium capsulatum ATCC 51196.
